A KEGG organism pathway
Organism: Xanthomonas rydalmerensis (Prokaryotes > Bacteria > other Gammaproteobacteria > Xanthomonas)
Genes are placed on KEGG's reference pathway by orthology. The organism may not use every step.
Only part of this genome's gene assignments is listed here.

Genes:
ppk1 (QN244_16345): polyphosphate kinase [K00937; EC 2.7.4.1]
pnp (QN244_13940): polyribonucleotide nucleotidyltransferase [K00962; EC 2.7.7.8]
pcnB (QN244_11510): poly(A) polymerase [K00970; EC 2.7.7.19]
eno (QN244_12095): enolase 1/2/3 [K01689; EC 4.2.1.11]
rho (QN244_03155): transcription termination factor Rho [K03628]
recQ (QN244_06035): ATP-dependent DNA helicase RecQ [K03654; EC 5.6.2.4]
hfq (QN244_11990): host factor-I protein [K03666]
rhlB (QN244_03165): ATP-dependent RNA helicase RhlB [K03732; EC 5.6.2.7]
dnaK (QN244_08810): molecular chaperone DnaK [K04043]
groL (QN244_19515): chaperonin GroEL [K04077; EC 5.6.1.7]
QN244_13065: DEAD/DEAH box helicase [K05592; EC 5.6.2.7]
rnr (QN244_07420): ribonuclease R [K12573; EC 3.1.13.1]
ppk2 (QN244_16950): polyphosphate kinase [K22468; EC 2.7.4.34]

This pathway is RNA degradation - Xanthomonas rydalmerensis.
KEGG pathway xry03018
Class: Genetic Information Processing > Folding, sorting and degradation

The correct processing, quality control and turnover of cellular RNA molecules are critical to many aspects in the expression of genetic information. In eukaryotes, two major pathways of mRNA decay exist and both pathways are initiated by poly(A) shortening of the mRNA. In the 5' to 3' pathway, this is followed by decapping which then permits the 5' to 3' exonucleolytic degradation of transcripts. In the 3' to 5' pathway, the exosome, a large multisubunit complex, plays a key role. The exosome exists in archaeal cells, too. In bacteria, endoribonuclease E, a key enzyme involved in RNA decay and processing, organizes a protein complex called degradosome. RNase E or R interacts with the phosphate-dependent exoribonuclease polynucleotide phosphorylase, DEAD-box helicases, and additional factors in the RNA-degrading complex.
